GDP-alpha-D-mannose biosynthesis in Nicator chloris

Class: Nucleotide-sugar biosynthesis. Proteins placed by automatic annotation (unreviewed entries).

Sub-pathway: alpha-D-mannose 1-phosphate from D-fructose 6-phosphate
Step 1 of 2: mannose-6-phosphate isomerase (EC 5.3.1.8). Genes: Mpi (NICCHL_R07653, A0A852I176)
  D-mannose 6-phosphate = D-fructose 6-phosphate [RHEA:12356]
Step 2 of 2: phosphomannomutase (EC 5.4.2.8). Genes: Pmm1 (NICCHL_R10097, A0A852HAR4), Pmm2 (NICCHL_R10647, A0A852HZH5)
  alpha-D-mannose 1-phosphate = D-mannose 6-phosphate [RHEA:11140]

Not placed at a step:
Other members. Genes: Gmppba (NICCHL_R03277, A0A852HJP7)
